Organism: Brachypodium distachyon
Source: MapMan bin assignment (PLAZA 5.0)

Genes assigned to this bin (1):
- LOC100833413 (probable chromo domain-containing protein LHP1)

MapMan bin: Chromatin organisation > post-translational histone modification > PRC1 bifunctional histone ubiquitination and methylation reader complex > core components > modification reader component LHP1
Identifier: 12.3.6.1.4
Parent bin: Chromatin organisation > post-translational histone modification > PRC1 bifunctional histone ubiquitination and methylation reader complex > core components
